Organism: Amborella trichopoda
Source: MapMan bin assignment (PLAZA 5.0)

Genes assigned to this bin (1):
- ATR0585G050

MapMan bin: Phytohormone action > signalling peptides > NCRP (non-cysteine-rich-peptide) category > CIF-peptide activity > CIF-precursor polypeptide
Identifier: 11.10.1.4.2
Parent bin: Phytohormone action > signalling peptides > NCRP (non-cysteine-rich-peptide) category > CIF-peptide activity
